Organism: Triticum turgidum
Source: MapMan bin assignment (PLAZA 5.0)

Component (2):
TRITD1Av1G186710 TRITD1Bv1G175080

Component (2):
TRITD3Av1G019730, TRITD3Bv1G022780

MapMan bin: RNA biosynthesis > RNA polymerase II-dependent transcription > transcription elongation > SPT6-IWS1 transcription elongation complex
Identifier: 15.3.5.4
Parent bin: RNA biosynthesis > RNA polymerase II-dependent transcription > transcription elongation
Child terms with annotated genes: RNA biosynthesis > RNA polymerase II-dependent transcription > transcription elongation > SPT6-IWS1 transcription elongation complex > component SPT6 (2); RNA biosynthesis > RNA polymerase II-dependent transcription > transcription elongation > SPT6-IWS1 transcription elongation complex > component IWS1 (2)
